L-arginine degradation via ADI pathway in Vagococcus fessus

Class: Amino-acid degradation. Proteins placed by automatic annotation (unreviewed entries).

Sub-pathway: carbamoyl phosphate from L-arginine
Step 1 of 2: arginine deiminase (EC 3.5.3.6). Genes: arcA (CBF31_04955, A0A430A7I5)
  L-arginine + H2O = L-citrulline + NH4(+) [RHEA:19597]
